MapMan bin: Solute transport > carrier-mediated transport > APC superfamily > HAAAP-type aromatic amino acid transporter
Species: Chondrus crispus
Database: MapMan bin assignment (Mercator4 X4, Ensembl Plants 39)
Identifier: 24.2.3.8
Parent bin: Solute transport > carrier-mediated transport > APC superfamily

Genes assigned to this bin (1):
- CHC_T00002313001 (hypothetical protein)
